Clusters of the STRING functional association network
Organism: Kuraishia capsulata CBS 1993

Beta-glucosidase activity: W6MMP3_9ASCO, W6MPU3_9ASCO, W6MU39_9ASCO, W6MVU6_9ASCO, W6MXI2_9ASCO
Cellular response to aldehyde: W6MGZ9_9ASCO, W6MHU5_9ASCO, W6MK35_9ASCO, W6MM23_9ASCO, W6MV17_9ASCO
Mixed, incl. Regulation of TOR signaling, and Signal peptide processing: W6MF46_9ASCO, W6MF67_9ASCO, W6MGY8_9ASCO, W6MH05_9ASCO, W6MHZ3_9ASCO, W6MI64_9ASCO, W6MI84_9ASCO, W6MIH4_9ASCO, W6MIN4_9ASCO, W6MJJ1_9ASCO, W6MJV6_9ASCO, W6MK03_9ASCO, W6MKK2_9ASCO, W6MKQ5_9ASCO, W6ML68_9ASCO, W6MMT5_9ASCO, W6MND8_9ASCO, W6MPE3_9ASCO, W6MPL3_9ASCO, W6MQE0_9ASCO, W6MQJ8_9ASCO, W6MQV7_9ASCO, W6MRE2_9ASCO, W6MSE6_9ASCO, W6MSJ2_9ASCO, W6MSP2_9ASCO, W6MT17_9ASCO, W6MTY6_9ASCO, W6MVE0_9ASCO, W6MVI6_9ASCO, W6MX38_9ASCO, W6MXM8_9ASCO
Regulation of TOR signaling, and Signal peptide processing: W6MF46_9ASCO, W6MGY8_9ASCO, W6MI84_9ASCO, W6MIH4_9ASCO, W6MIN4_9ASCO, W6MJJ1_9ASCO, W6MND8_9ASCO, W6MPL3_9ASCO, W6MQJ8_9ASCO, W6MQV7_9ASCO, W6MSE6_9ASCO, W6MSJ2_9ASCO, W6MSP2_9ASCO, W6MT17_9ASCO, W6MVI6_9ASCO, W6MX38_9ASCO
Seh1-associated complex, and Gtr1/RagA G protein: W6MF46_9ASCO, W6MI84_9ASCO, W6MND8_9ASCO, W6MPL3_9ASCO, W6MQJ8_9ASCO, W6MSE6_9ASCO, W6MSJ2_9ASCO, W6MSP2_9ASCO, W6MT17_9ASCO, W6MVI6_9ASCO, W6MX38_9ASCO
Seh1-associated complex: W6MI84_9ASCO, W6MND8_9ASCO, W6MSE6_9ASCO, W6MSJ2_9ASCO, W6MVI6_9ASCO, W6MX38_9ASCO
Signal peptidase complex, and Peptidase S26: W6MGY8_9ASCO, W6MIH4_9ASCO, W6MIN4_9ASCO, W6MJJ1_9ASCO, W6MQV7_9ASCO
Mixed, incl. Amino acid transporter, transmembrane domain, and Regulation of actin cytoskeleton reorganization: W6MF67_9ASCO, W6MH05_9ASCO, W6MK03_9ASCO, W6MKQ5_9ASCO, W6ML68_9ASCO, W6MMT5_9ASCO, W6MPE3_9ASCO, W6MQE0_9ASCO, W6MRE2_9ASCO, W6MTY6_9ASCO, W6MXM8_9ASCO
Mixed, incl. Regulation of actin cytoskeleton reorganization, and Cell projection assembly: W6MH05_9ASCO, W6MK03_9ASCO, W6MKQ5_9ASCO, W6ML68_9ASCO, W6MPE3_9ASCO, W6MQE0_9ASCO
Mixed, incl. Tubulin complex assembly, and Carboxyterminal post-translational modifications of tubulin: W6MF68_9ASCO, W6MG63_9ASCO, W6MHR4_9ASCO, W6MJL2_9ASCO, W6MLC5_9ASCO, W6MLK6_9ASCO, W6MMX5_9ASCO, W6MNC2_9ASCO, W6MPK8_9ASCO, W6MRP5_9ASCO, W6MSS6_9ASCO, W6MU95_9ASCO, W6MVY2_9ASCO
Tubulin complex assembly, and Alpha-tubulin binding: W6MG63_9ASCO, W6MHR4_9ASCO, W6MJL2_9ASCO, W6MPK8_9ASCO, W6MVY2_9ASCO
Carboxyterminal post-translational modifications of tubulin, and AAA domain: W6MLC5_9ASCO, W6MNC2_9ASCO, W6MRP5_9ASCO, W6MSS6_9ASCO, W6MU95_9ASCO
Mixed, incl. Endosomal Sorting Complex Required For Transport (ESCRT), and Ferric reductase like transmembrane component: W6MF81_9ASCO, W6MFB8_9ASCO, W6MFJ3_9ASCO, W6MFM6_9ASCO, W6MFW6_9ASCO, W6MGJ0_9ASCO, W6MH00_9ASCO, W6MIW1_9ASCO, W6MJ04_9ASCO, W6MJW8_9ASCO, W6ML41_9ASCO, W6ML84_9ASCO, W6MLK5_9ASCO, W6MM46_9ASCO, W6MME0_9ASCO, W6MP35_9ASCO, W6MP64_9ASCO, W6MPL1_9ASCO, W6MQA4_9ASCO, W6MQF1_9ASCO, W6MQQ8_9ASCO, W6MR09_9ASCO, W6MRY6_9ASCO, W6MSI8_9ASCO, W6MSK0_9ASCO, W6MSK5_9ASCO, W6MSN1_9ASCO, W6MSZ0_9ASCO, W6MSZ1_9ASCO, W6MT20_9ASCO, W6MTH4_9ASCO, W6MTX3_9ASCO, W6MU35_9ASCO, W6MUW1_9ASCO, W6MUX4_9ASCO, W6MVZ4_9ASCO, W6MW03_9ASCO, W6MWF7_9ASCO, W6MX79_9ASCO, W6MX99_9ASCO, W6MXM2_9ASCO
Mixed, incl. Endosomal Sorting Complex Required For Transport (ESCRT), and Plant-pathogen interaction: W6MF81_9ASCO, W6MFB8_9ASCO, W6MFM6_9ASCO, W6MFW6_9ASCO, W6MGJ0_9ASCO, W6MIW1_9ASCO, W6MJ04_9ASCO, W6MJW8_9ASCO, W6ML84_9ASCO, W6MLK5_9ASCO, W6MM46_9ASCO, W6MP35_9ASCO, W6MP64_9ASCO, W6MPL1_9ASCO, W6MQF1_9ASCO, W6MQQ8_9ASCO, W6MR09_9ASCO, W6MSI8_9ASCO, W6MSK0_9ASCO, W6MSK5_9ASCO, W6MSN1_9ASCO, W6MSZ1_9ASCO, W6MT20_9ASCO, W6MTX3_9ASCO, W6MUW1_9ASCO, W6MUX4_9ASCO, W6MVZ4_9ASCO, W6MW03_9ASCO, W6MX79_9ASCO, W6MX99_9ASCO, W6MXM2_9ASCO
Endosomal Sorting Complex Required For Transport (ESCRT), and BRO1 domain: W6MF81_9ASCO, W6MFB8_9ASCO, W6MFW6_9ASCO, W6MGJ0_9ASCO, W6MIW1_9ASCO, W6MJW8_9ASCO, W6ML84_9ASCO, W6MM46_9ASCO, W6MP35_9ASCO, W6MP64_9ASCO, W6MPL1_9ASCO, W6MQF1_9ASCO, W6MQQ8_9ASCO, W6MR09_9ASCO, W6MSI8_9ASCO, W6MSK0_9ASCO, W6MSK5_9ASCO, W6MUX4_9ASCO, W6MVZ4_9ASCO, W6MX79_9ASCO, W6MX99_9ASCO, W6MXM2_9ASCO
Endosomal Sorting Complex Required For Transport (ESCRT), and Vps4 oligomerisation, C-terminal: W6MFB8_9ASCO, W6MFW6_9ASCO, W6MGJ0_9ASCO, W6MIW1_9ASCO, W6MJW8_9ASCO, W6ML84_9ASCO, W6MM46_9ASCO, W6MP35_9ASCO, W6MP64_9ASCO, W6MPL1_9ASCO, W6MQF1_9ASCO, W6MR09_9ASCO, W6MSI8_9ASCO, W6MSK0_9ASCO, W6MX99_9ASCO, W6MXM2_9ASCO
Snf7, and Vta1 like: W6MFB8_9ASCO, W6MFW6_9ASCO, W6MJW8_9ASCO, W6MM46_9ASCO, W6MP35_9ASCO, W6MP64_9ASCO, W6MQF1_9ASCO, W6MR09_9ASCO, W6MX99_9ASCO, W6MXM2_9ASCO
Snf7: W6MFB8_9ASCO, W6MFW6_9ASCO, W6MP35_9ASCO, W6MQF1_9ASCO, W6MX99_9ASCO
ESCRT II complex, and ESCRT assembly domain: W6MGJ0_9ASCO, W6MIW1_9ASCO, W6MPL1_9ASCO, W6MSI8_9ASCO, W6MSK0_9ASCO
Plant-pathogen interaction, and Degradation of the extracellular matrix: W6MJ04_9ASCO, W6MLK5_9ASCO, W6MSN1_9ASCO, W6MSZ1_9ASCO, W6MT20_9ASCO
Ferric reductase like transmembrane component, and Vta1 like: W6MH00_9ASCO, W6MME0_9ASCO, W6MRY6_9ASCO, W6MSZ0_9ASCO, W6MU35_9ASCO, W6MWF7_9ASCO
Mixed, incl. Transport of organic anions, and Myc-type, basic helix-loop-helix (bHLH) domain: W6MFC0_9ASCO, W6MFV9_9ASCO, W6MG93_9ASCO, W6MGC0_9ASCO, W6MIJ4_9ASCO, W6MJA3_9ASCO, W6MJK0_9ASCO, W6MK84_9ASCO, W6MKV7_9ASCO, W6MKY9_9ASCO, W6ML42_9ASCO, W6MMQ6_9ASCO, W6MR55_9ASCO, W6MRF2_9ASCO, W6MRS2_9ASCO, W6MT63_9ASCO, W6MTD5_9ASCO, W6MVJ3_9ASCO, W6MW41_9ASCO, W6MWB4_9ASCO, W6MXB6_9ASCO, W6MXQ2_9ASCO
Mixed, incl. Myc-type, basic helix-loop-helix (bHLH) domain, and Dsc E3 ubiquitin ligase complex: W6MFC0_9ASCO, W6MFV9_9ASCO, W6MGC0_9ASCO, W6MIJ4_9ASCO, W6MJA3_9ASCO, W6MKV7_9ASCO, W6MKY9_9ASCO, W6ML42_9ASCO, W6MMQ6_9ASCO, W6MRF2_9ASCO, W6MTD5_9ASCO, W6MW41_9ASCO, W6MXB6_9ASCO, W6MXQ2_9ASCO
Mixed, incl. Ribitol-5-phosphate transferase FKTN-related, and GAL4-like Zn(II)2Cys6 (or C6 zinc) binuclear cluster DNA-binding domain: W6MFK5_9ASCO, W6MG57_9ASCO, W6MGL1_9ASCO, W6MGM2_9ASCO, W6MHP2_9ASCO, W6MHQ7_9ASCO, W6MHW7_9ASCO, W6MHY2_9ASCO, W6MHZ0_9ASCO, W6MIF0_9ASCO, W6MJK4_9ASCO, W6MJP6_9ASCO, W6MKV4_9ASCO, W6MKZ4_9ASCO, W6MMQ7_9ASCO, W6MN58_9ASCO, W6MNB6_9ASCO, W6MQ89_9ASCO, W6MQF7_9ASCO, W6MQY8_9ASCO, W6MR41_9ASCO, W6MRI2_9ASCO, W6MT03_9ASCO, W6MTH0_9ASCO, W6MTL1_9ASCO, W6MTS7_9ASCO, W6MU18_9ASCO, W6MUC9_9ASCO, W6MUX3_9ASCO, W6MV02_9ASCO, W6MVI4_9ASCO, W6MX74_9ASCO, W6MX91_9ASCO, W6MXK6_9ASCO, W6MXM4_9ASCO, W6MXN8_9ASCO
Sterol-sensing domain, and Response to copper ion: W6MFC0_9ASCO, W6MIJ4_9ASCO, W6ML42_9ASCO, W6MRF2_9ASCO, W6MTD5_9ASCO
Dsc E3 ubiquitin ligase complex, and Rhomboid family: W6MFV9_9ASCO, W6MKV7_9ASCO, W6MMQ6_9ASCO, W6MXB6_9ASCO, W6MXQ2_9ASCO
Mostly uncharacterized, incl. SUMO is proteolytically processed, and Ribitol-5-phosphate transferase FKTN-related: W6MFK5_9ASCO, W6MGL1_9ASCO, W6MGM2_9ASCO, W6MHP2_9ASCO, W6MHW7_9ASCO, W6MHZ0_9ASCO, W6MIF0_9ASCO, W6MJK4_9ASCO, W6MJP6_9ASCO, W6MKV4_9ASCO, W6MKZ4_9ASCO, W6MMQ7_9ASCO, W6MNB6_9ASCO, W6MQ89_9ASCO, W6MQY8_9ASCO, W6MR41_9ASCO, W6MT03_9ASCO, W6MTL1_9ASCO, W6MU18_9ASCO, W6MUX3_9ASCO, W6MXK6_9ASCO, W6MXN8_9ASCO
Transport of organic anions: W6MK84_9ASCO, W6MR55_9ASCO, W6MRS2_9ASCO, W6MT63_9ASCO, W6MVJ3_9ASCO, W6MWB4_9ASCO
Mixed, incl. Hobbit, and Regulation of inclusion body assembly: W6MFE6_9ASCO, W6MG05_9ASCO, W6MKM8_9ASCO, W6MND4_9ASCO, W6MNT1_9ASCO, W6MPW4_9ASCO, W6MSB6_9ASCO
Mostly uncharacterized, incl. SUMO is proteolytically processed, and Meiotic gene conversion: W6MHP2_9ASCO, W6MHW7_9ASCO, W6MHZ0_9ASCO, W6MIF0_9ASCO, W6MJP6_9ASCO, W6MKV4_9ASCO, W6MKZ4_9ASCO, W6MMQ7_9ASCO, W6MNB6_9ASCO, W6MQ89_9ASCO, W6MQY8_9ASCO, W6MR41_9ASCO, W6MTL1_9ASCO, W6MU18_9ASCO, W6MUX3_9ASCO, W6MXN8_9ASCO
Mixed, incl. MIS12/MIND type complex, and E3 ubiquitin-protein ligase UBR1-like: W6MF20_9ASCO, W6MF94_9ASCO, W6MGA3_9ASCO, W6MJ13_9ASCO, W6MJC3_9ASCO, MED9, W6MLX8_9ASCO, W6MMH8_9ASCO, W6MNA3_9ASCO, MED4, W6MNQ0_9ASCO, W6MP81_9ASCO, W6MQQ0_9ASCO, W6MRP4_9ASCO, W6MRT1_9ASCO, W6MU01_9ASCO, W6MU14_9ASCO, W6MVB5_9ASCO, W6MW89_9ASCO
Mixed, incl. MIS12/MIND type complex, and Outer kinetochore: W6MF20_9ASCO, W6MF94_9ASCO, W6MGA3_9ASCO, W6MJC3_9ASCO, MED9, W6MMH8_9ASCO, MED4, W6MNQ0_9ASCO, W6MQQ0_9ASCO, W6MW89_9ASCO
MIS12/MIND type complex, and Outer kinetochore: W6MF94_9ASCO, W6MMH8_9ASCO, W6MNQ0_9ASCO, W6MQQ0_9ASCO, W6MW89_9ASCO
Mixed, incl. E3 ubiquitin-protein ligase UBR1-like, and Aminoacyltransferase activity: W6MJ13_9ASCO, W6MP81_9ASCO, W6MRP4_9ASCO, W6MRT1_9ASCO, W6MU14_9ASCO, W6MVB5_9ASCO
Mixed, incl. SUMO is proteolytically processed, and Protein YTP1-like, C-terminal: W6MHW7_9ASCO, W6MIF0_9ASCO, W6MKV4_9ASCO, W6MKZ4_9ASCO, W6MQ89_9ASCO, W6MQY8_9ASCO, W6MR41_9ASCO, W6MTL1_9ASCO, W6MUX3_9ASCO, W6MXN8_9ASCO
N-Glycan biosynthesis, and MIR motif: W6MFD6_9ASCO, W6MG01_9ASCO, W6MG21_9ASCO, W6MGB5_9ASCO, W6MGH5_9ASCO, W6MGY4_9ASCO, W6MI28_9ASCO, W6MI62_9ASCO, W6MIF3_9ASCO, W6MIP8_9ASCO, W6MIS4_9ASCO, W6MIW7_9ASCO, W6MJ08_9ASCO, W6MJN6_9ASCO, W6MKC2_9ASCO, W6MKI8_9ASCO, ALG14, W6MM71_9ASCO, W6MMQ4_9ASCO, W6MMU6_9ASCO, W6MN26_9ASCO, W6MN62_9ASCO, W6MNL7_9ASCO, W6MPW9_9ASCO, W6MQS7_9ASCO, W6MR06_9ASCO, W6MRB2_9ASCO, ALG13, W6MTN8_9ASCO, W6MUD2_9ASCO, W6MUX0_9ASCO, W6MV60_9ASCO, W6MVB2_9ASCO, W6MVJ4_9ASCO, W6MW14_9ASCO, W6MWR7_9ASCO, W6MX71_9ASCO, W6MXI7_9ASCO, W6MXJ7_9ASCO, W6MXL5_9ASCO, W6MXW9_9ASCO, W6MY36_9ASCO
N-Glycan biosynthesis: W6MFD6_9ASCO, W6MG01_9ASCO, W6MG21_9ASCO, W6MGB5_9ASCO, W6MGH5_9ASCO, W6MI28_9ASCO, W6MI62_9ASCO, W6MIF3_9ASCO, W6MIP8_9ASCO, W6MIS4_9ASCO, W6MIW7_9ASCO, W6MJN6_9ASCO, W6MKC2_9ASCO, W6MKI8_9ASCO, ALG14, W6MM71_9ASCO, W6MMU6_9ASCO, W6MN62_9ASCO, W6MNL7_9ASCO, W6MQS7_9ASCO, W6MR06_9ASCO, W6MRB2_9ASCO, ALG13, W6MUD2_9ASCO, W6MUX0_9ASCO, W6MV60_9ASCO, W6MVB2_9ASCO, W6MVJ4_9ASCO, W6MW14_9ASCO, W6MX71_9ASCO, W6MXI7_9ASCO, W6MXJ7_9ASCO, W6MXL5_9ASCO, W6MXW9_9ASCO
N-Glycan biosynthesis: W6MFD6_9ASCO, W6MG21_9ASCO, W6MGH5_9ASCO, W6MI28_9ASCO, W6MI62_9ASCO, W6MIF3_9ASCO, W6MIP8_9ASCO, W6MIS4_9ASCO, W6MIW7_9ASCO, W6MKI8_9ASCO, ALG14, W6MM71_9ASCO, W6MN62_9ASCO, W6MNL7_9ASCO, W6MR06_9ASCO, ALG13, W6MUD2_9ASCO, W6MUX0_9ASCO, W6MV60_9ASCO, W6MVB2_9ASCO, W6MVJ4_9ASCO, W6MW14_9ASCO, W6MXJ7_9ASCO, W6MXL5_9ASCO
Oligosaccharyltransferase complex, and Oligosaccharide-lipid intermediate biosynthetic process: W6MG21_9ASCO, W6MGH5_9ASCO, W6MI28_9ASCO, W6MI62_9ASCO, W6MIF3_9ASCO, W6MIW7_9ASCO, W6MM71_9ASCO, W6MN62_9ASCO, W6MNL7_9ASCO, W6MUD2_9ASCO, W6MUX0_9ASCO, W6MVJ4_9ASCO, W6MW14_9ASCO, W6MXJ7_9ASCO, W6MXL5_9ASCO
Oligosaccharyltransferase complex: W6MIF3_9ASCO, W6MIW7_9ASCO, W6MN62_9ASCO, W6MW14_9ASCO, W6MXJ7_9ASCO
